One subsystem of AGORA2 Yokenella regensburgei ATCC 43003, a genome-scale metabolic model of Yokenella regensburgei ATCC 43003, version 2.01: 124 reactions and 10 genes.

1. enoyl-[acyl-carrier-protein] reductase (NADH) (n-C10:0), EC 1.3.1.9
   proton + Nicotinamide adenine dinucleotide - reduced + trans-Dec-2-enoyl-[acyl-carrier protein] → Decanoyl-ACP (n-C10:0ACP) + Nicotinamide adenine dinucleotide  (cytosol)
   Genes: g.23117.CDS.3719
   MetaNetX MNXR68768

2. 3-oxoacyl-[acyl-carrier-protein] synthase (n-C12:0), EC 2.3.1.41
   Decanoyl-ACP (n-C10:0ACP) + proton + Malonyl-[acyl-carrier protein] → 3-Oxododecanoyl-[acyl-carrier protein] + acyl carrier protein + Carbon dioxide  (cytosol)
   Genes: (g.23117.CDS.2574 and g.23117.CDS.2676) or g.23117.CDS.4073
   MetaNetX MNXR81381

3. 3-oxoacyl-[acyl-carrier-protein] reductase (n-C12:0), EC 1.1.1.100
   3-Oxododecanoyl-[acyl-carrier protein] + proton + Nicotinamide adenine dinucleotide phosphate - reduced ⇌ (R)-3-Hydroxydodecanoyl-[acyl-carrier protein] + Nicotinamide adenine dinucleotide phosphate  (cytosol)
   Genes: g.23117.CDS.2916 or g.23117.CDS.1740 or g.23117.CDS.1316
   MetaNetX MNXR68184

4. Fatty-acyl-ACP synthase (n-C14:0ACP), reversed
   acyl carrier protein + Carbon dioxide + Water + Myristoyl-ACP (n-C14:0ACP) + 2 Nicotinamide adenine dinucleotide phosphate → Dodecanoyl-ACP (n-C12:0ACP) + 3 proton + Malonyl-[acyl-carrier protein] + 2 Nicotinamide adenine dinucleotide phosphate - reduced  (cytosol)
   MetaNetX MNXR55397

5. 3-oxoacyl-[acyl-carrier-protein] synthase (n-C14:0), EC 2.3.1.41
   Dodecanoyl-ACP (n-C12:0ACP) + proton + Malonyl-[acyl-carrier protein] → 3-Oxotetradecanoyl-[acyl-carrier protein] + acyl carrier protein + Carbon dioxide  (cytosol)
   Genes: (g.23117.CDS.2676 and g.23117.CDS.2574) or g.23117.CDS.4073
   MetaNetX MNXR81382

6. 3-oxoacyl-[acyl-carrier-protein] reductase (n-C14:0), EC 1.1.1.100
   3-Oxotetradecanoyl-[acyl-carrier protein] + proton + Nicotinamide adenine dinucleotide phosphate - reduced ⇌ (R)-3-Hydroxytetradecanoyl-[acyl-carrier protein] + Nicotinamide adenine dinucleotide phosphate  (cytosol)
   Genes: g.23117.CDS.1740 or g.23117.CDS.1316 or g.23117.CDS.2916
   MetaNetX MNXR68185

7. 3-oxoacyl-[acyl-carrier-protein] synthase (n-C10:0), EC 2.3.1.41
   proton + Malonyl-[acyl-carrier protein] + Octanoyl-ACP (n-C8:0ACP) → 3-Oxodecanoyl-[acyl-carrier protein] + acyl carrier protein + Carbon dioxide  (cytosol)
   Genes: (g.23117.CDS.2676 and g.23117.CDS.2574) or g.23117.CDS.4073
   MetaNetX MNXR81380

8. 3-oxoacyl-[acyl-carrier-protein] reductase (n-C10:0), EC 1.1.1.100
   3-Oxodecanoyl-[acyl-carrier protein] + proton + Nicotinamide adenine dinucleotide phosphate - reduced ⇌ (R)-3-Hydroxydecanoyl-[acyl-carrier protein] + Nicotinamide adenine dinucleotide phosphate  (cytosol)
   Genes: g.23117.CDS.1316 or g.23117.CDS.1740 or g.23117.CDS.2916
   MetaNetX MNXR68183

9. 10-methyl-undecanoyl-ACPmalonyl-[acyl-carrier-protein] C-acyltransferase (decarboxylating), EC 2.3.1.41
   10-methyl-undecanoyl-ACP + proton + Malonyl-[acyl-carrier protein] → 12-methyl-3-oxo-tridecanoyl-ACP + acyl carrier protein + Carbon dioxide  (cytosol)
   Genes: g.23117.CDS.2574 and g.23117.CDS.2676
   MetaNetX MNXR47572

10. 12-methyl-3-oxo-tridecanoyl-ACPNADP+ oxidoreductase, EC 1.1.1.100
   12-methyl-3-oxo-tridecanoyl-ACP + proton + Nicotinamide adenine dinucleotide phosphate - reduced ⇌ 12-methyl-3-hydroxy-tridecanoyl-ACP + Nicotinamide adenine dinucleotide phosphate  (cytosol)
   Genes: g.23117.CDS.2916 or g.23117.CDS.1740 or g.23117.CDS.1316
   MetaNetX MNXR27700

11. 10-methyl-dodecanoyl-ACPmalonyl-[acyl-carrier-protein] C-acyltransferase (decarboxylating), EC 2.3.1.41
   10-methyl-dodecanoyl-ACP + proton + Malonyl-[acyl-carrier protein] → 12-methyl-3-oxo-tetra-decanoyl-ACP + acyl carrier protein + Carbon dioxide  (cytosol)
   Genes: g.23117.CDS.2676 and g.23117.CDS.2574
   MetaNetX MNXR47558

12. 12-methyl-3-oxo-tetra-decanoyl-ACPNADP+ oxidoreductase, EC 1.1.1.100
   12-methyl-3-oxo-tetra-decanoyl-ACP + proton + Nicotinamide adenine dinucleotide phosphate - reduced ⇌ 12-methyl-3-hydroxy-tetra-decanoyl-ACP + Nicotinamide adenine dinucleotide phosphate  (cytosol)
   Genes: g.23117.CDS.2916 or g.23117.CDS.1740 or g.23117.CDS.1316
   MetaNetX MNXR27650

13. 12-methyl-3-hydroxy-tetra-decanoyl-ACP hydro-lyase, EC 4.2.1.59
   12-methyl-3-hydroxy-tetra-decanoyl-ACP → 12-methyl-trans-tetra-dec-2-enoyl-ACP + Water  (cytosol)
   MetaNetX MNXR27651

14. 12-methyl-trans-tetra-dec-2-enoyl-ACPNAD+ oxidoreductase (A-specific), EC 1.3.1.9
   12-methyl-trans-tetra-dec-2-enoyl-ACP + proton + Nicotinamide adenine dinucleotide - reduced → 12-methyl-tetra-decanoyl-ACP + Nicotinamide adenine dinucleotide  (cytosol)
   Genes: g.23117.CDS.3719
   MetaNetX MNXR27711

15. 12-methyl-tetra-decanoyl-ACPmalonyl-[acyl-carrier-protein] C-acyltransferase (decarboxylating), EC 2.3.1.41
   12-methyl-tetra-decanoyl-ACP + proton + Malonyl-[acyl-carrier protein] → 14-methyl-3-oxo-hexa-decanoyl-ACP + acyl carrier protein + Carbon dioxide  (cytosol)
   Genes: g.23117.CDS.2676 and g.23117.CDS.2574
   MetaNetX MNXR47559

16. 14-methyl-3-oxo-hexa-decanoyl-ACPNADP+ oxidoreductase, EC 1.1.1.100
   14-methyl-3-oxo-hexa-decanoyl-ACP + proton + Nicotinamide adenine dinucleotide phosphate - reduced ⇌ 14-methyl-3-hydroxy-hexa-decanoyl-ACP + Nicotinamide adenine dinucleotide phosphate  (cytosol)
   Genes: g.23117.CDS.1740 or g.23117.CDS.1316 or g.23117.CDS.2916
   MetaNetX MNXR27654

17. 14-methyl-3-hydroxy-hexa-decanoyl-ACP hydro-lyase, EC 4.2.1.59
   14-methyl-3-hydroxy-hexa-decanoyl-ACP → 14-methyl-trans-hexa-dec-2-enoyl-ACP + Water  (cytosol)
   MetaNetX MNXR27655

18. 14-methyl-trans-hexa-dec-2-enoyl-ACPNAD+ oxidoreductase (A-specific), EC 1.3.1.9
   14-methyl-trans-hexa-dec-2-enoyl-ACP + proton + Nicotinamide adenine dinucleotide - reduced → 14-methyl-hexa-decanoyl-ACP + Nicotinamide adenine dinucleotide  (cytosol)
   Genes: g.23117.CDS.3719
   MetaNetX MNXR27712

19. 11-methyl-dodecanoyl-ACPmalonyl-[acyl-carrier-protein] C-acyltransferase (decarboxylating), EC 2.3.1.41
   11-methyl-dodecanoyl-ACP + proton + Malonyl-[acyl-carrier protein] → 13-methyl-3-oxo-tetra-decanoyl-ACP + acyl carrier protein + Carbon dioxide  (cytosol)
   Genes: g.23117.CDS.2574 and g.23117.CDS.2676
   MetaNetX MNXR47565

20. 13-methyl-3-oxo-tetra-decanoyl-ACPNADP+ oxidoreductase, EC 1.1.1.100
   13-methyl-3-oxo-tetra-decanoyl-ACP + proton + Nicotinamide adenine dinucleotide phosphate - reduced ⇌ 13-methyl-3-hydroxy-tetra-decanoyl-ACP + Nicotinamide adenine dinucleotide phosphate  (cytosol)
   Genes: g.23117.CDS.1740 or g.23117.CDS.1316 or g.23117.CDS.2916
   MetaNetX MNXR27675

21. 13-methyl-3-hydroxy-tetra-decanoyl-ACP hydro-lyase, EC 4.2.1.59
   13-methyl-3-hydroxy-tetra-decanoyl-ACP → 13-methyl-trans-tetra-dec-2-enoyl-ACP + Water  (cytosol)
   MetaNetX MNXR27676

22. 13-methyl-trans-tetra-dec-2-enoyl-ACPNAD+ oxidoreductase (A-specific), EC 1.3.1.9
   13-methyl-trans-tetra-dec-2-enoyl-ACP + proton + Nicotinamide adenine dinucleotide - reduced → 13-methyl-tetra-decanoyl-ACP + Nicotinamide adenine dinucleotide  (cytosol)
   Genes: g.23117.CDS.3719
   MetaNetX MNXR27717

23. 13-methyl-tetra-decanoyl-ACPmalonyl-[acyl-carrier-protein] C-acyltransferase (decarboxylating), EC 2.3.1.41
   13-methyl-tetra-decanoyl-ACP + proton + Malonyl-[acyl-carrier protein] → 15-methyl-3-oxo-hexa-decanoyl-ACP + acyl carrier protein + Carbon dioxide  (cytosol)
   Genes: g.23117.CDS.2574 and g.23117.CDS.2676
   MetaNetX MNXR47566

24. 15-methyl-3-oxo-hexa-decanoyl-ACPNADP+ oxidoreductase, EC 1.1.1.100
   15-methyl-3-oxo-hexa-decanoyl-ACP + proton + Nicotinamide adenine dinucleotide phosphate - reduced ⇌ 15-methyl-3-hydroxy-hexa-decanoyl-ACP + Nicotinamide adenine dinucleotide phosphate  (cytosol)
   Genes: g.23117.CDS.1316 or g.23117.CDS.1740 or g.23117.CDS.2916
   MetaNetX MNXR27679

25. 15-methyl-3-hydroxy-hexa-decanoyl-ACP hydro-lyase, EC 4.2.1.59
   15-methyl-3-hydroxy-hexa-decanoyl-ACP → 15-methyl-trans-hexa-dec-2-enoyl-ACP + Water  (cytosol)
   MetaNetX MNXR27680

26. 15-methyl-trans-hexa-dec-2-enoyl-ACPNAD+ oxidoreductase (A-specific), EC 1.3.1.9
   15-methyl-trans-hexa-dec-2-enoyl-ACP + proton + Nicotinamide adenine dinucleotide - reduced → 15-methyl-hexa-decanoyl-ACP + Nicotinamide adenine dinucleotide  (cytosol)
   Genes: g.23117.CDS.3719
   MetaNetX MNXR27718

27. 3-oxoacyl-[acyl-carrier-protein] synthase (n-C12:1), EC 2.3.1.41
   cis-dec-3-enoyl-[acyl-carrier protein] (n-C10:1) + proton + Malonyl-[acyl-carrier protein] → 3-oxo-cis-dodec-5-enoyl-[acyl-carrier protein] + acyl carrier protein + Carbon dioxide  (cytosol)

28. 12-methyl-tridecanoyl-ACPmalonyl-[acyl-carrier-protein] C-acyltransferase (decarboxylating), EC 2.3.1.41
   12-methyl-tridecanoyl-ACP + proton + Malonyl-[acyl-carrier protein] → 14-methyl-3-oxo-pentadecanoyl-ACP + acyl carrier protein + Carbon dioxide  (cytosol)
   Genes: g.23117.CDS.2676 and g.23117.CDS.2574
   MetaNetX MNXR47573

29. 14-methyl-3-oxo-pentadecanoyl-ACPNADP+ oxidoreductase, EC 1.1.1.100
   14-methyl-3-oxo-pentadecanoyl-ACP + proton + Nicotinamide adenine dinucleotide phosphate - reduced ⇌ 14-methyl-3-hydroxy-pentadecanoyl-ACP + Nicotinamide adenine dinucleotide phosphate  (cytosol)
   Genes: g.23117.CDS.2916 or g.23117.CDS.1740 or g.23117.CDS.1316
   MetaNetX MNXR27704

30. 3-oxoacyl-[acyl-carrier-protein] synthase (n-C14:1), EC 2.3.1.41
   cis-dodec-5-enoyl-[acyl-carrier protein] (n-C12:1) + proton + Malonyl-[acyl-carrier protein] → 3-oxo-cis-myristol-7-eoyl-[acyl-carrier protein] + acyl carrier protein + Carbon dioxide  (cytosol)

31. 3-oxoacyl-[acyl-carrier-protein] synthase (n-C16:0), EC 2.3.1.41
   proton + Malonyl-[acyl-carrier protein] + Myristoyl-ACP (n-C14:0ACP) → 3-Oxohexadecanoyl-[acyl-carrier protein] + acyl carrier protein + Carbon dioxide  (cytosol)
   Genes: (g.23117.CDS.2574 and g.23117.CDS.2676) or g.23117.CDS.4073
   MetaNetX MNXR81383

32. 3-oxoacyl-[acyl-carrier-protein] reductase (n-C16:0), EC 1.1.1.100
   3-Oxohexadecanoyl-[acyl-carrier protein] + proton + Nicotinamide adenine dinucleotide phosphate - reduced ⇌ R-3-hydroxypalmitoyl-[acyl-carrier protein] + Nicotinamide adenine dinucleotide phosphate  (cytosol)
   Genes: g.23117.CDS.2916 or g.23117.CDS.1740 or g.23117.CDS.1316
   MetaNetX MNXR68186

33. 3-oxoacyl-[acyl-carrier-protein] synthase (n-C16:1), EC 2.3.1.41
   proton + Malonyl-[acyl-carrier protein] + cis-tetradec-7-enoyl-[acyl-carrier protein] (n-C14:1) → 3-oxo-cis-palm-9-eoyl-[acyl-carrier protein] + acyl carrier protein + Carbon dioxide  (cytosol)

34. 3-oxoacyl-[acyl-carrier-protein] synthase (n-C18:0), EC 2.3.1.41
   proton + Malonyl-[acyl-carrier protein] + Palmitoyl-ACP (n-C16:0ACP) → 3-Oxooctadecanoyl-[acyl-carrier protein] + acyl carrier protein + Carbon dioxide  (cytosol)
   Genes: g.23117.CDS.2574 and g.23117.CDS.2676
   MetaNetX MNXR79893

35. 3-oxoacyl-[acyl-carrier-protein] reductase (n-C18:0), EC 1.1.1.100
   3-Oxooctadecanoyl-[acyl-carrier protein] + proton + Nicotinamide adenine dinucleotide phosphate - reduced ⇌ (R)-3-Hydroxyoctadecanoyl-[acyl-carrier protein] + Nicotinamide adenine dinucleotide phosphate  (cytosol)
   Genes: g.23117.CDS.1740 or g.23117.CDS.2916 or g.23117.CDS.1316
   MetaNetX MNXR27735

36. 3-oxoacyl-[acyl-carrier-protein] synthase (n-C18:1), EC 2.3.1.41
   proton + cis-hexadec-9-enoyl-[acyl-carrier protein] (n-C16:1) + Malonyl-[acyl-carrier protein] → 3-oxo-cis-vacc-11-enoyl-[acyl-carrier protein] + acyl carrier protein + Carbon dioxide  (cytosol)

37. 2-methylpropionyl-ACPmalonyl-[acyl-carrier-protein] C-acyltransferase (decarboxylating), EC 2.3.1.41
   2-methylpropionyl-ACP,isobutyryl-ACP + proton + Malonyl-[acyl-carrier protein] → 4-methyl-3-oxo-pentanoyl-ACP + acyl carrier protein + Carbon dioxide  (cytosol)
   Genes: g.23117.CDS.2676 and g.23117.CDS.2574
   MetaNetX MNXR47568

38. 4-methyl-3-oxo-pentanoyl-ACPNADP+ oxidoreductase, EC 1.1.1.100
   4-methyl-3-oxo-pentanoyl-ACP + proton + Nicotinamide adenine dinucleotide phosphate - reduced ⇌ 4-methyl-3-hydroxy-pentanoyl-ACP + Nicotinamide adenine dinucleotide phosphate  (cytosol)
   Genes: g.23117.CDS.1316 or g.23117.CDS.1740 or g.23117.CDS.2916
   MetaNetX MNXR27684

39. 3-methylbutanoyl-ACPmalonyl-[acyl-carrier-protein] C-acyltransferase (decarboxylating), EC 2.3.1.41
   3-methylbutanoyl-ACP,isovaleryl-ACP + proton + Malonyl-[acyl-carrier protein] → 5-methyl-3-oxo-hexanoyl-ACP + acyl carrier protein + Carbon dioxide  (cytosol)
   Genes: g.23117.CDS.2676 and g.23117.CDS.2574
   MetaNetX MNXR47561

40. 5-methyl-3-oxo-hexanoyl-ACPNADP+ oxidoreductase, EC 1.1.1.100
   5-methyl-3-oxo-hexanoyl-ACP + proton + Nicotinamide adenine dinucleotide phosphate - reduced ⇌ 5-methyl-3-hydroxy-hexanoyl-ACP + Nicotinamide adenine dinucleotide phosphate  (cytosol)
   Genes: g.23117.CDS.1740 or g.23117.CDS.1316 or g.23117.CDS.2916
   MetaNetX MNXR27659

41. 5-methyl-3-hydroxy-hexanoyl-ACP hydro-lyase, EC 4.2.1.59
   5-methyl-3-hydroxy-hexanoyl-ACP → 5-methyl-trans-hex-2-enoyl-ACP + Water  (cytosol)
   MetaNetX MNXR27660

42. 5-methyl-trans-hex-2-enoyl-ACPNAD+ oxidoreductase (A-specific), EC 1.3.1.9
   5-methyl-trans-hex-2-enoyl-ACP + proton + Nicotinamide adenine dinucleotide - reduced → 5-methyl-hexanoyl-ACP + Nicotinamide adenine dinucleotide  (cytosol)
   Genes: g.23117.CDS.3719
   MetaNetX MNXR27713

43. 5-methyl-hexanoyl-ACPmalonyl-[acyl-carrier-protein] C-acyltransferase (decarboxylating), EC 2.3.1.41
   5-methyl-hexanoyl-ACP + proton + Malonyl-[acyl-carrier protein] → 7-methyl-3-oxo-octanoyl-ACP + acyl carrier protein + Carbon dioxide  (cytosol)
   Genes: g.23117.CDS.2676 and g.23117.CDS.2574
   MetaNetX MNXR47562

44. 7-methyl-3-oxo-octanoyl-ACPNADP+ oxidoreductase, EC 1.1.1.100
   7-methyl-3-oxo-octanoyl-ACP + proton + Nicotinamide adenine dinucleotide phosphate - reduced ⇌ 7-methyl-3-hydroxy-octanoyl-ACP + Nicotinamide adenine dinucleotide phosphate  (cytosol)
   Genes: g.23117.CDS.2916 or g.23117.CDS.1740 or g.23117.CDS.1316
   MetaNetX MNXR27663

45. 7-methyl-3-hydroxy-octanoyl-ACP hydro-lyase, EC 4.2.1.59
   7-methyl-3-hydroxy-octanoyl-ACP → 7-methyl-trans-oct-2-enoyl-ACP + Water  (cytosol)
   MetaNetX MNXR27664

46. 7-methyl-trans-oct-2-enoyl-ACPNAD+ oxidoreductase (A-specific), EC 1.3.1.9
   7-methyl-trans-oct-2-enoyl-ACP + proton + Nicotinamide adenine dinucleotide - reduced → 7-methyl-octanoyl-ACP + Nicotinamide adenine dinucleotide  (cytosol)
   Genes: g.23117.CDS.3719
   MetaNetX MNXR27714

47. 7-methyl-octanoyl-ACPmalonyl-[acyl-carrier-protein] C-acyltransferase (decarboxylating), EC 2.3.1.41
   7-methyl-octanoyl-ACP + proton + Malonyl-[acyl-carrier protein] → 9-methyl-3-oxo-decanoyl-ACP + acyl carrier protein + Carbon dioxide  (cytosol)
   Genes: g.23117.CDS.2574 and g.23117.CDS.2676
   MetaNetX MNXR47563

48. 9-methyl-3-oxo-decanoyl-ACPNADP+ oxidoreductase, EC 1.1.1.100
   9-methyl-3-oxo-decanoyl-ACP + proton + Nicotinamide adenine dinucleotide phosphate - reduced ⇌ 9-methyl-3-hydroxy-decanoyl-ACP + Nicotinamide adenine dinucleotide phosphate  (cytosol)
   Genes: g.23117.CDS.2916 or g.23117.CDS.1740 or g.23117.CDS.1316
   MetaNetX MNXR27667

49. 9-methyl-3-hydroxy-decanoyl-ACP hydro-lyase, EC 4.2.1.59
   9-methyl-3-hydroxy-decanoyl-ACP → 9-methyl-trans-dec-2-enoyl-ACP + Water  (cytosol)
   MetaNetX MNXR27668

50. 9-methyl-trans-dec-2-enoyl-ACPNAD+ oxidoreductase (A-specific), EC 1.3.1.9
   9-methyl-trans-dec-2-enoyl-ACP + proton + Nicotinamide adenine dinucleotide - reduced → 9-methyl-decanoyl-ACP + Nicotinamide adenine dinucleotide  (cytosol)
   Genes: g.23117.CDS.3719
   MetaNetX MNXR27715

51. 9-methyl-decanoyl-ACPmalonyl-[acyl-carrier-protein] C-acyltransferase (decarboxylating), EC 2.3.1.41
   9-methyl-decanoyl-ACP + proton + Malonyl-[acyl-carrier protein] → 11-methyl-3-oxo-dodecanoyl-ACP + acyl carrier protein + Carbon dioxide  (cytosol)
   Genes: g.23117.CDS.2574 and g.23117.CDS.2676
   MetaNetX MNXR47564

52. 11-methyl-3-oxo-dodecanoyl-ACPNADP+ oxidoreductase, EC 1.1.1.100
   11-methyl-3-oxo-dodecanoyl-ACP + proton + Nicotinamide adenine dinucleotide phosphate - reduced ⇌ 11-methyl-3-hydroxy-dodecanoyl-ACP + Nicotinamide adenine dinucleotide phosphate  (cytosol)
   Genes: g.23117.CDS.2916 or g.23117.CDS.1740 or g.23117.CDS.1316
   MetaNetX MNXR27671

53. 11-methyl-3-hydroxy-dodecanoyl-ACP hydro-lyase, EC 4.2.1.59
   11-methyl-3-hydroxy-dodecanoyl-ACP → 11-methyl-trans-dodec-2-enoyl-ACP + Water  (cytosol)
   MetaNetX MNXR27672

54. 11-methyl-trans-dodec-2-enoyl-ACPNAD+ oxidoreductase (A-specific), EC 1.3.1.9
   11-methyl-trans-dodec-2-enoyl-ACP + proton + Nicotinamide adenine dinucleotide - reduced → 11-methyl-dodecanoyl-ACP + Nicotinamide adenine dinucleotide  (cytosol)
   Genes: g.23117.CDS.3719
   MetaNetX MNXR27716

55. 4-methyl-3-oxo-hexanoyl-ACPmalonyl-[acyl-carrier-protein] C-acyltransferase (decarboxylating), EC 2.3.1.41
   2-methylbutanoyl-ACP,2-methylbutyryl-ACP + proton + Malonyl-[acyl-carrier protein] → 4-methyl-3-oxo-hexanoyl-ACP + acyl carrier protein + Carbon dioxide  (cytosol)
   Genes: g.23117.CDS.2574 and g.23117.CDS.2676
   MetaNetX MNXR47554

56. 4-methyl-3-oxo-hexanoyl-ACPNADP+ oxidoreductase, EC 1.1.1.100
   4-methyl-3-oxo-hexanoyl-ACP + proton + Nicotinamide adenine dinucleotide phosphate - reduced ⇌ 4-methyl-3-hydroxy-hexanoyl-ACP + Nicotinamide adenine dinucleotide phosphate  (cytosol)
   Genes: g.23117.CDS.1316 or g.23117.CDS.1740 or g.23117.CDS.2916
   MetaNetX MNXR27634

57. 4-methyl-3-hydroxy-hexanoyl-ACP hydro-lyase, EC 4.2.1.59
   4-methyl-3-hydroxy-hexanoyl-ACP → 4-methyl-trans-hex-2-enoyl-ACP + Water  (cytosol)
   MetaNetX MNXR27635

58. 4-methyl-trans-hex-2-enoyl-ACPNAD+ oxidoreductase (A-specific), EC 1.3.1.9
   4-methyl-trans-hex-2-enoyl-ACP + proton + Nicotinamide adenine dinucleotide - reduced → 4-methyl-hexanoyl-ACP + Nicotinamide adenine dinucleotide  (cytosol)
   Genes: g.23117.CDS.3719
   MetaNetX MNXR27707

59. 4-methyl-hexanoyl-ACPmalonyl-[acyl-carrier-protein] C-acyltransferase (decarboxylating), EC 2.3.1.41
   4-methyl-hexanoyl-ACP + proton + Malonyl-[acyl-carrier protein] → 6-methyl-3-oxo-octanoyl-ACP + acyl carrier protein + Carbon dioxide  (cytosol)
   Genes: g.23117.CDS.2574 and g.23117.CDS.2676
   MetaNetX MNXR47555

60. 6-methyl-3-oxo-octanoyl-ACPNADP+ oxidoreductase, EC 1.1.1.100
   6-methyl-3-oxo-octanoyl-ACP + proton + Nicotinamide adenine dinucleotide phosphate - reduced ⇌ 6-methyl-3-hydroxy-octanoyl-ACP + Nicotinamide adenine dinucleotide phosphate  (cytosol)
   Genes: g.23117.CDS.1740 or g.23117.CDS.1316 or g.23117.CDS.2916
   MetaNetX MNXR27638

61. 6-methyl-3-hydroxy-octanoyl-ACP hydro-lyase, EC 4.2.1.59
   6-methyl-3-hydroxy-octanoyl-ACP → 6-methyl-trans-oct-2-enoyl-ACP + Water  (cytosol)
   MetaNetX MNXR27639

62. 6-methyl-trans-oct-2-enoyl-ACPNAD+ oxidoreductase (A-specific), EC 1.3.1.9
   6-methyl-trans-oct-2-enoyl-ACP + proton + Nicotinamide adenine dinucleotide - reduced → 6-methyl-octanoyl-ACP + Nicotinamide adenine dinucleotide  (cytosol)
   Genes: g.23117.CDS.3719
   MetaNetX MNXR27708

63. 6-methyl-octanoyl-ACPmalonyl-[acyl-carrier-protein] C-acyltransferase (decarboxylating), EC 2.3.1.41
   6-methyl-octanoyl-ACP + proton + Malonyl-[acyl-carrier protein] → 8-methyl-3-oxo-decanoyl-ACP + acyl carrier protein + Carbon dioxide  (cytosol)
   Genes: g.23117.CDS.2676 and g.23117.CDS.2574
   MetaNetX MNXR47556

64. 8-methyl-3-oxo-decanoyl-ACPNADP+ oxidoreductase, EC 1.1.1.100
   8-methyl-3-oxo-decanoyl-ACP + proton + Nicotinamide adenine dinucleotide phosphate - reduced ⇌ 8-methyl-3-hydroxy-decanoyl-ACP + Nicotinamide adenine dinucleotide phosphate  (cytosol)
   Genes: g.23117.CDS.2916 or g.23117.CDS.1740 or g.23117.CDS.1316
   MetaNetX MNXR27642

65. 8-methyl-3-hydroxy-decanoyl-ACP hydro-lyase, EC 4.2.1.59
   8-methyl-3-hydroxy-decanoyl-ACP → 8-methyl-trans-dec-2-enoyl-ACP + Water  (cytosol)
   MetaNetX MNXR27643

66. 8-methyl-trans-dec-2-enoyl-ACPNAD+ oxidoreductase (A-specific), EC 1.3.1.9
   8-methyl-trans-dec-2-enoyl-ACP + proton + Nicotinamide adenine dinucleotide - reduced → 8-methyl-decanoyl-ACP + Nicotinamide adenine dinucleotide  (cytosol)
   Genes: g.23117.CDS.3719
   MetaNetX MNXR27709

67. 8-methyl-decanoyl-ACPmalonyl-[acyl-carrier-protein] C-acyltransferase (decarboxylating), EC 2.3.1.41
   8-methyl-decanoyl-ACP + proton + Malonyl-[acyl-carrier protein] → 10-methyl-3-oxo-dodecanoyl-ACP + acyl carrier protein + Carbon dioxide  (cytosol)
   Genes: g.23117.CDS.2676 and g.23117.CDS.2574
   MetaNetX MNXR47557

68. 10-methyl-3-oxo-dodecanoyl-ACPNADP+ oxidoreductase, EC 1.1.1.100
   10-methyl-3-oxo-dodecanoyl-ACP + proton + Nicotinamide adenine dinucleotide phosphate - reduced ⇌ 10-methyl-3-hydroxy-dodecanoyl-ACP + Nicotinamide adenine dinucleotide phosphate  (cytosol)
   Genes: g.23117.CDS.1316 or g.23117.CDS.1740 or g.23117.CDS.2916
   MetaNetX MNXR27646

69. 10-methyl-3-hydroxy-dodecanoyl-ACP hydro-lyase, EC 4.2.1.59
   10-methyl-3-hydroxy-dodecanoyl-ACP → 10-methyl-trans-dodec-2-enoyl-ACP + Water  (cytosol)
   MetaNetX MNXR27647

70. 10-methyl-trans-dodec-2-enoyl-ACPNAD+ oxidoreductase (A-specific), EC 1.3.1.9
   10-methyl-trans-dodec-2-enoyl-ACP + proton + Nicotinamide adenine dinucleotide - reduced → 10-methyl-dodecanoyl-ACP + Nicotinamide adenine dinucleotide  (cytosol)
   Genes: g.23117.CDS.3719
   MetaNetX MNXR27710

71. 4-methyl-pentanoyl-ACPmalonyl-[acyl-carrier-protein] C-acyltransferase (decarboxylating), EC 2.3.1.41
   4-methyl-pentanoyl-ACP + proton + Malonyl-[acyl-carrier protein] → 6-methyl-3-oxo-heptanoyl-ACP + acyl carrier protein + Carbon dioxide  (cytosol)
   Genes: g.23117.CDS.2676 and g.23117.CDS.2574
   MetaNetX MNXR47569

72. 6-methyl-3-oxo-heptanoyl-ACPNADP+ oxidoreductase, EC 1.1.1.100
   6-methyl-3-oxo-heptanoyl-ACP + proton + Nicotinamide adenine dinucleotide phosphate - reduced ⇌ 6-methyl-3-hydroxy-heptanoyl-ACP + Nicotinamide adenine dinucleotide phosphate  (cytosol)
   Genes: g.23117.CDS.2916 or g.23117.CDS.1740 or g.23117.CDS.1316
   MetaNetX MNXR27688

73. 3-oxoacyl-[acyl-carrier-protein] synthase (n-C6:0), EC 2.3.1.41
   Butyryl-ACP (n-C4:0ACP) + proton + Malonyl-[acyl-carrier protein] → 3-Oxohexanoyl-[acyl-carrier protein] + acyl carrier protein + Carbon dioxide  (cytosol)
   Genes: (g.23117.CDS.2574 and g.23117.CDS.2676) or g.23117.CDS.4073
   MetaNetX MNXR81385

74. 3-oxoacyl-[acyl-carrier-protein] reductase (n-C6:0), EC 1.1.1.100
   3-Oxohexanoyl-[acyl-carrier protein] + proton + Nicotinamide adenine dinucleotide phosphate - reduced ⇌ (R)-3-Hydroxyhexanoyl-[acyl-carrier protein] + Nicotinamide adenine dinucleotide phosphate  (cytosol)
   Genes: g.23117.CDS.2916 or g.23117.CDS.1740 or g.23117.CDS.1316
   MetaNetX MNXR68190

75. 6-methyl-heptanoyl-ACPmalonyl-[acyl-carrier-protein] C-acyltransferase (decarboxylating), EC 2.3.1.41
   6-methyl-heptanoyl-ACP + proton + Malonyl-[acyl-carrier protein] → 8-methyl-3-oxo-nonanoyl-ACP + acyl carrier protein + Carbon dioxide  (cytosol)
   Genes: g.23117.CDS.2676 and g.23117.CDS.2574
   MetaNetX MNXR47570

76. 8-methyl-3-oxo-nonanoyl-ACPNADP+ oxidoreductase, EC 1.1.1.100
   8-methyl-3-oxo-nonanoyl-ACP + proton + Nicotinamide adenine dinucleotide phosphate - reduced ⇌ 8-methyl-3-hydroxy-nonanoyl-ACP + Nicotinamide adenine dinucleotide phosphate  (cytosol)
   Genes: g.23117.CDS.1740 or g.23117.CDS.2916 or g.23117.CDS.1316
   MetaNetX MNXR27692

77. 3-oxoacyl-[acyl-carrier-protein] synthase (n-C8:0), EC 2.3.1.41
   proton + Hexanoyl-ACP (n-C6:0ACP) + Malonyl-[acyl-carrier protein] → 3-Oxooctanoyl-[acyl-carrier protein] + acyl carrier protein + Carbon dioxide  (cytosol)
   Genes: (g.23117.CDS.2676 and g.23117.CDS.2574) or g.23117.CDS.4073
   MetaNetX MNXR81386

78. 3-oxoacyl-[acyl-carrier-protein] reductase (n-C8:0), EC 1.1.1.100
   3-Oxooctanoyl-[acyl-carrier protein] + proton + Nicotinamide adenine dinucleotide phosphate - reduced ⇌ (R)-3-Hydroxyoctanoyl-[acyl-carrier protein] + Nicotinamide adenine dinucleotide phosphate  (cytosol)
   Genes: g.23117.CDS.1740 or g.23117.CDS.1316 or g.23117.CDS.2916
   MetaNetX MNXR68191

79. 8-methyl-nonanoyl-ACPmalonyl-[acyl-carrier-protein] C-acyltransferase (decarboxylating), EC 2.3.1.41
   8-methyl-nonanoyl-ACP + proton + Malonyl-[acyl-carrier protein] → 10-methyl-3-oxo-undecanoyl-ACP + acyl carrier protein + Carbon dioxide  (cytosol)
   Genes: g.23117.CDS.2574 and g.23117.CDS.2676
   MetaNetX MNXR47571

80. 10-methyl-3-oxo-undecanoyl-ACPNADP+ oxidoreductase, EC 1.1.1.100
   10-methyl-3-oxo-undecanoyl-ACP + proton + Nicotinamide adenine dinucleotide phosphate - reduced ⇌ 10-methyl-3-hydroxy-undecanoyl-ACP + Nicotinamide adenine dinucleotide phosphate  (cytosol)
   Genes: g.23117.CDS.1740 or g.23117.CDS.1316 or g.23117.CDS.2916
   MetaNetX MNXR27696

81. beta-ketoacyl-ACP synthase, EC 2.3.1.41
   Acetyl-ACP + proton + Malonyl-[acyl-carrier protein] → acyl carrier protein + Acetoacetyl-ACP + Carbon dioxide  (cytosol)
   Genes: (g.23117.CDS.2574 and g.23117.CDS.2676) or g.23117.CDS.4073
   MetaNetX MNXR83172

82. 3-oxoacyl-[acyl-carrier-protein] reductase (n-C4:0), EC 1.1.1.100
   Acetoacetyl-ACP + proton + Nicotinamide adenine dinucleotide phosphate - reduced ⇌ (3R)-3-Hydroxyacyl-[acyl-carrier protein] + Nicotinamide adenine dinucleotide phosphate  (cytosol)
   Genes: g.23117.CDS.1740 or g.23117.CDS.1316 or g.23117.CDS.2916
   MetaNetX MNXR74285

83. 10-methyl-trans-undec-2-enoyl-ACPNAD+ oxidoreductase (A-specific), EC 1.3.1.9
   10-methyl-trans-undec-2-enoyl-ACP + proton + Nicotinamide adenine dinucleotide - reduced → 10-methyl-undecanoyl-ACP + Nicotinamide adenine dinucleotide  (cytosol)
   Genes: g.23117.CDS.3719
   MetaNetX MNXR27722

84. enoyl-[acyl-carrier-protein] reductase (NADH) (n-C12:0), EC 1.3.1.9
   proton + Nicotinamide adenine dinucleotide - reduced + trans-Dodec-2-enoyl-[acyl-carrier protein] → Dodecanoyl-ACP (n-C12:0ACP) + Nicotinamide adenine dinucleotide  (cytosol)
   Genes: g.23117.CDS.3719
   MetaNetX MNXR68770

85. enoyl-[acyl-carrier-protein] reductase (NADH) (n-C12:1), EC 1.3.1.9
   proton + Nicotinamide adenine dinucleotide - reduced + trans-3-cis-5-dodecenoyl-[acyl-carrier protein] → cis-dodec-5-enoyl-[acyl-carrier protein] (n-C12:1) + Nicotinamide adenine dinucleotide  (cytosol)

86. 12-methyl-trans-tridec-2-enoyl-ACPNAD+ oxidoreductase (A-specific), EC 1.3.1.9
   12-methyl-trans-tridec-2-enoyl-ACP + proton + Nicotinamide adenine dinucleotide - reduced → 12-methyl-tridecanoyl-ACP + Nicotinamide adenine dinucleotide  (cytosol)
   Genes: g.23117.CDS.3719
   MetaNetX MNXR27723

87. enoyl-[acyl-carrier-protein] reductase (NADH) (n-C14:0), EC 1.3.1.9
   proton + Nicotinamide adenine dinucleotide - reduced + trans-Tetradec-2-enoyl-[acyl-carrier protein] → Myristoyl-ACP (n-C14:0ACP) + Nicotinamide adenine dinucleotide  (cytosol)
   Genes: g.23117.CDS.3719
   MetaNetX MNXR68773

88. 14-methyl-trans-pentadec-2-enoyl-ACPNAD+ oxidoreductase (A-specific), EC 1.3.1.9
   14-methyl-trans-pentadec-2-enoyl-ACP + proton + Nicotinamide adenine dinucleotide - reduced → 14-methyl-pentadecanoyl-ACP + Nicotinamide adenine dinucleotide  (cytosol)
   Genes: g.23117.CDS.3719
   MetaNetX MNXR27724

89. enoyl-[acyl-carrier-protein] reductase (NADH) (n-C16:0), EC 1.3.1.9
   proton + Nicotinamide adenine dinucleotide - reduced + trans-Hexadec-2-enoyl-[acyl-carrier protein] → Nicotinamide adenine dinucleotide + Palmitoyl-ACP (n-C16:0ACP)  (cytosol)
   Genes: g.23117.CDS.3719
   MetaNetX MNXR74372

90. enoyl-[acyl-carrier-protein] reductase (NADH) (n-C18:0), EC 1.3.1.9
   proton + Nicotinamide adenine dinucleotide - reduced + trans-octadec-2-enoyl-[acyl-carrier protein] → Nicotinamide adenine dinucleotide + Octadecanoyl-ACP (n-C18:0ACP)  (cytosol)
   Genes: g.23117.CDS.3719
   MetaNetX MNXR27738

91. enoyl-[acyl-carrier-protein] reductase (NADH) (n-C4:0), EC 1.3.1.9
   But-2-enoyl-[acyl-carrier protein] + proton + Nicotinamide adenine dinucleotide - reduced → Butyryl-ACP (n-C4:0ACP) + Nicotinamide adenine dinucleotide  (cytosol)
   Genes: g.23117.CDS.3719

92. 4-methyl-trans-pent-2-enoyl-ACPNAD+ oxidoreductase (A-specific), EC 1.3.1.9
   4-methyl-trans-pent-2-enoyl-ACP + proton + Nicotinamide adenine dinucleotide - reduced → 4-methyl-pentanoyl-ACP + Nicotinamide adenine dinucleotide  (cytosol)
   Genes: g.23117.CDS.3719
   MetaNetX MNXR27719

93. enoyl-[acyl-carrier-protein] reductase (NADH) (n-C6:0), EC 1.3.1.9
   proton + Nicotinamide adenine dinucleotide - reduced + trans-Hex-2-enoyl-[acyl-carrier protein] → Hexanoyl-ACP (n-C6:0ACP) + Nicotinamide adenine dinucleotide  (cytosol)
   Genes: g.23117.CDS.3719
   MetaNetX MNXR68780

94. 6-methyl-trans-hept-2-enoyl-ACPNAD+ oxidoreductase (A-specific), EC 1.3.1.9
   6-methyl-trans-hept-2-enoyl-ACP + proton + Nicotinamide adenine dinucleotide - reduced → 6-methyl-heptanoyl-ACP + Nicotinamide adenine dinucleotide  (cytosol)
   Genes: g.23117.CDS.3719
   MetaNetX MNXR27720

95. enoyl-[acyl-carrier-protein] reductase (NADH) (n-C8:0), EC 1.3.1.9
   proton + Nicotinamide adenine dinucleotide - reduced + trans-Oct-2-enoyl-[acyl-carrier protein] → Nicotinamide adenine dinucleotide + Octanoyl-ACP (n-C8:0ACP)  (cytosol)
   Genes: g.23117.CDS.3719
   MetaNetX MNXR68782

96. 8-methyl-trans-non-2-enoyl-ACPNAD+ oxidoreductase (A-specific), EC 1.3.1.9
   8-methyl-trans-non-2-enoyl-ACP + proton + Nicotinamide adenine dinucleotide - reduced → 8-methyl-nonanoyl-ACP + Nicotinamide adenine dinucleotide  (cytosol)
   Genes: g.23117.CDS.3719
   MetaNetX MNXR27721

97. 3-hydroxyacyl-CoA dehydratase (3-hydroxyisobutyryl-CoA), EC 4.2.1.17
   2-Methylprop-2-enoyl-CoA + Water → (S)-3-Hydroxyisobutyryl-CoA  (cytosol)
   Genes: g.23117.CDS.4112 or g.23117.CDS.301
   MetaNetX MNXR32870

98. 2-Methylprop-2-enoyl-CoA (2-Methylbut-2-enoyl-CoA), EC 4.2.1.17
   2-methylcrotonoyl-CoA(4-) + Water ⇌ (2S,3S)-3-hydroxy-2-methylbutanoyl-CoA(4-)  (cytosol)
   Genes: g.23117.CDS.4112 or g.23117.CDS.301
   MetaNetX MNXR1873

99. 3-hydroxyacyl-CoA dehydrogenase (2-Methylacetoacetyl-CoA), EC 1.1.1.35
   (2S,3S)-3-hydroxy-2-methylbutanoyl-CoA(4-) + Nicotinamide adenine dinucleotide ⇌ 2-methylacetoacetyl-CoA(4-) + proton + Nicotinamide adenine dinucleotide - reduced  (cytosol)
   Genes: (unknown gene and (g.23117.CDS.301 or g.23117.CDS.4112)) or (g.23117.CDS.4112 or g.23117.CDS.301)
   MetaNetX MNXR2909

100. fatty-acid--CoA ligase (tetradecanoate)
   ATP + Coenzyme A + tetradecanoate (n-C14:0) ⇌ AMP + Diphosphate + Tetradecanoyl-CoA (n-C14:0CoA)  (cytosol)
   Genes: g.23117.CDS.3331
   MetaNetX MNXR99145

101. C160 Fatty Acid Activation, EC 6.2.1.3
   ATP + Coenzyme A + Hexadecanoate (n-C16:0) → AMP + Palmitoyl-CoA (n-C16:0CoA) + Diphosphate  (cytosol)
   Genes: g.23117.CDS.3331

102. Fatty-Acid- Coenzyme A Ligase (Hexadecenoate)
   ATP + Coenzyme A + Hexadecenoate (n-C16:1) ⇌ AMP + Hexadecenoyl-CoA (n-C16:1CoA) + Diphosphate  (cytosol)
   Genes: g.23117.CDS.3331
   MetaNetX MNXR99156

103. C180 Fatty Acid Activation, EC 6.2.1.3
   ATP + Coenzyme A + octadecanoate (n-C18:0) → AMP + Diphosphate + Stearoyl-CoA (n-C18:0CoA)  (cytosol)
   Genes: g.23117.CDS.3331

104. C181 Fatty Acid Activation, EC 6.2.1.3
   ATP + Coenzyme A + octadecenoate (n-C18:1) → AMP + Octadecenoyl-CoA (n-C18:1CoA) + Diphosphate  (cytosol)
   Genes: g.23117.CDS.3331

105. fatty-acid--CoA ligase (ANTEISO15), EC 6.2.1.3
   ATP + Coenzyme A + Fatty acid (Anteiso-C15:0) ⇌ fa4coa,Anteiso-C15:0 CoA Anteisopentadecanoyl-CoA + AMP + Diphosphate  (cytosol)
   Genes: g.23117.CDS.3331
   MetaNetX MNXR27602

106. fatty-acid--CoA ligase (ANTEISO17), EC 6.2.1.3
   ATP + Coenzyme A + Fatty acid (Anteiso-C17:0) ⇌ fa12coa,Anteiso-C17:0 CoA Anteisoheptadecanoyl-CoA + AMP + Diphosphate  (cytosol)
   Genes: g.23117.CDS.3331
   MetaNetX MNXR27605

107. fatty-acid--CoA ligase (ISO14), EC 6.2.1.3
   ATP + Coenzyme A + Fatty acid (Iso-C14:0) ⇌ AMP + fa1coa,Iso-C14:0 CoA Isotetradecanoyl-CoA + Diphosphate  (cytosol)
   Genes: g.23117.CDS.3331
   MetaNetX MNXR27601

108. fatty-acid--CoA ligase (ISO15), EC 6.2.1.3
   ATP + Coenzyme A + Fatty acid (Iso-C15:0) ⇌ AMP + fa3coa,Iso-C15:0 CoA Isopentadecanoyl-CoA + Diphosphate  (cytosol)
   Genes: g.23117.CDS.3331
   MetaNetX MNXR27603

109. fatty-acid--CoA ligase (ISO16), EC 6.2.1.3
   ATP + Coenzyme A + Fatty acid (iso-C16:0) ⇌ AMP + fa6coa,Iso-C16:0 CoA Isohexadecanoyl-CoA + Diphosphate  (cytosol)
   Genes: g.23117.CDS.3331
   MetaNetX MNXR27604

110. fatty-acid--CoA ligase (ISO17), EC 6.2.1.3
   ATP + Coenzyme A + Fatty acid (Iso-C17:0) ⇌ AMP + fa11coa, Iso-C17:0 CoA Isoheptadecanoyl-CoA + Diphosphate  (cytosol)
   Genes: g.23117.CDS.3331
   MetaNetX MNXR27606

111. 3-hydroxyacyl-CoA dehydrogenase (acetoacetyl-CoA), EC 1.1.1.35
   Acetoacetyl-CoA + proton + Nicotinamide adenine dinucleotide - reduced ⇌ (S)-3-hydroxybutanoyl-CoA(4-) + Nicotinamide adenine dinucleotide  (cytosol)
   Genes: (unknown gene and (g.23117.CDS.4112 or g.23117.CDS.301)) or (g.23117.CDS.301 or g.23117.CDS.4112)
   MetaNetX MNXR2899

112. 3-hydroxyacyl-CoA dehydratase (3-hydroxybutanoyl-CoA), EC 4.2.1.17
   (S)-3-hydroxybutanoyl-CoA(4-) ⇌ crotonoyl-CoA(4-) + Water  (cytosol)
   Genes: g.23117.CDS.4112 or g.23117.CDS.301
   MetaNetX MNXR1863

113. 3-hydroxyacyl-CoA dehydrogenase (3-oxohexanoyl-CoA), EC 1.1.1.35
   3-Oxohexanoyl-CoA + proton + Nicotinamide adenine dinucleotide - reduced ⇌ (S)-3-Hydroxyhexanoyl-CoA + Nicotinamide adenine dinucleotide  (cytosol)
   Genes: ((g.23117.CDS.4112 or g.23117.CDS.301) and unknown gene) or (g.23117.CDS.301 or g.23117.CDS.4112)
   MetaNetX MNXR2901

114. 3-hydroxyacyl-CoA dehydrogenase (3-oxooctanoyl-CoA), EC 1.1.1.35
   3-Oxooctanoyl-CoA + proton + Nicotinamide adenine dinucleotide - reduced ⇌ (S)-3-Hydroxyoctanoyl-CoA + Nicotinamide adenine dinucleotide  (cytosol)
   Genes: ((g.23117.CDS.4112 or g.23117.CDS.301) and unknown gene) or (g.23117.CDS.301 or g.23117.CDS.4112)
   MetaNetX MNXR2902

115. 3-hydroxyacyl-CoA dehydratase (3-hydroxyoctanoyl-CoA), EC 4.2.1.17
   (S)-3-Hydroxyoctanoyl-CoA ⇌ Water + trans-Oct-2-enoyl-CoA  (cytosol)
   Genes: g.23117.CDS.301 or g.23117.CDS.4112
   MetaNetX MNXR1867

116. 3-hydroxyacyl-CoA dehydrogenase (3-oxodecanoyl-CoA), EC 1.1.1.35
   3-Oxodecanoyl-CoA + proton + Nicotinamide adenine dinucleotide - reduced ⇌ (S)-3-Hydroxydecanoyl-CoA + Nicotinamide adenine dinucleotide  (cytosol)
   Genes: (unknown gene and (g.23117.CDS.301 or g.23117.CDS.4112)) or (g.23117.CDS.4112 or g.23117.CDS.301)
   MetaNetX MNXR2903

117. 3-hydroxyacyl-CoA dehydratase (3-hydroxydecanoyl-CoA), EC 4.2.1.17
   (S)-3-Hydroxydecanoyl-CoA ⇌ trans-Dec-2-enoyl-CoA + Water  (cytosol)
   Genes: g.23117.CDS.4112 or g.23117.CDS.301
   MetaNetX MNXR1868

118. 3-hydroxyacyl-CoA dehydrogenase (3-oxododecanoyl-CoA), EC 1.1.1.35
   3-Oxododecanoyl-CoA + proton + Nicotinamide adenine dinucleotide - reduced ⇌ (S)-3-Hydroxydodecanoyl-CoA + Nicotinamide adenine dinucleotide  (cytosol)
   Genes: ((g.23117.CDS.301 or g.23117.CDS.4112) and unknown gene) or (g.23117.CDS.301 or g.23117.CDS.4112)
   MetaNetX MNXR2904

119. 3-hydroxyacyl-CoA dehydratase (3-hydroxydodecanoyl-CoA), EC 4.2.1.17
   (S)-3-Hydroxydodecanoyl-CoA ⇌ trans-Dodec-2-enoyl-CoA + Water  (cytosol)
   Genes: g.23117.CDS.301 or g.23117.CDS.4112
   MetaNetX MNXR1869

120. 3-hydroxyacyl-CoA dehydrogenase (3-oxotetradecanoyl-CoA), EC 1.1.1.35
   3-Oxotetradecanoyl-CoA + proton + Nicotinamide adenine dinucleotide - reduced ⇌ (S)-3-Hydroxytetradecanoyl-CoA + Nicotinamide adenine dinucleotide  (cytosol)
   Genes: ((g.23117.CDS.301 or g.23117.CDS.4112) and unknown gene) or (g.23117.CDS.4112 or g.23117.CDS.301)
   MetaNetX MNXR2905

121. 3-hydroxyacyl-CoA dehydratase (3-hydroxytetradecanoyl-CoA), EC 4.2.1.17
   (S)-3-Hydroxytetradecanoyl-CoA ⇌ Water + trans-Tetradec-2-enoyl-CoA  (cytosol)
   Genes: g.23117.CDS.301 or g.23117.CDS.4112
   MetaNetX MNXR1870

122. 3-hydroxyacyl-CoA dehydrogenase (3-oxohexadecanoyl-CoA), EC 1.1.1.35
   3-oxopalmitoyl-CoA(4-) + proton + Nicotinamide adenine dinucleotide - reduced ⇌ (S)-3-Hydroxyhexadecanoyl-CoA + Nicotinamide adenine dinucleotide  (cytosol)
   Genes: (unknown gene and (g.23117.CDS.301 or g.23117.CDS.4112)) or (g.23117.CDS.4112 or g.23117.CDS.301)
   MetaNetX MNXR2906

123. 3-hydroxyacyl-CoA dehydratase (3-hydroxyhexadecanoyl-CoA), EC 4.2.1.17
   (S)-3-Hydroxyhexadecanoyl-CoA ⇌ Water + trans-Hexadec-2-enoyl-CoA  (cytosol)
   Genes: g.23117.CDS.4112 or g.23117.CDS.301
   MetaNetX MNXR1871

124. 3-hydroxyadipyl-CoA dehydrogenase (NADH), EC 1.1.1.35
   (3S)-3-Hydroxyadipyl-CoA + Nicotinamide adenine dinucleotide → proton + Nicotinamide adenine dinucleotide - reduced + 3-Oxoadipyl-CoA  (cytosol)
   Genes: ((g.23117.CDS.301 or g.23117.CDS.4112) and unknown gene) or (g.23117.CDS.4112 or g.23117.CDS.301)
   MetaNetX MNXR60328

Subsystem: Fatty acid synthesis